# Cell cycle organisation > cytokinesis > preprophase microtubule organization > microtubule-associated protein (MOR1)

Organism: Brassica rapa
Source: MapMan bin assignment (PLAZA 5.0)

Genes assigned to this bin (2):
- BraA05t19946Z
- BraA03t11214Z

Identifier: 13.4.1.1
Parent bin: Cell cycle organisation > cytokinesis > preprophase microtubule organization
